Organism: Synechocystis sp. PCC 6803

Inferred computationally, by protein orthology, from the curated rice pathway; names of forms and residue numbers follow that pathway's proteins.

Steps:

Step 1: a folylpolyglutamate(n)+L-glutamate+ATP->a folylpolyglutamate(n+1)+phosphate+ADP
Reaction: a folylpolyglutamate(n) + L-Glu + ATP → a folylpolyglutamate(n+1) + Pi + ADP
Takes place in: cytosol
Enzyme or catalyst: folC, tetrahydrofolylpolyglutamate synthase activity (EC 6.3.2.17)
Where:
  L-Glu = L-glutamate(1-)

Members (1): folC

These steps make up the pathway: Folate polyglutamylation II
Plant Reactome R-SPC-1119484; GO: tetrahydrofolylpolyglutamate biosynthetic process (GO:0046901)

Parent pathway: Cofactor biosyntheses